Glyoxylate and dicarboxylate metabolism in Selenomonas bovis DSM 23594
Subsystem of AGORA2 Selenomonas bovis DSM 23594, a genome-scale metabolic model of Selenomonas bovis DSM 23594, version 2.01. It holds 9 reactions and 10 genes.

1. Formate Dehydrogenase (FDH), EC 1.2.1.2
   Formate + NAD+ → CO2 + NADH  (cytosol)
   Genes: F599_RS0101185
   Rhea 15988; KEGG R00519; MetaNetX MNXR99475

2. lacaldehyde reductase (S-propane-1,2-diol forming) (LCARS), EC 1.1.1.77
   H+ + (S)-lactaldehyde + NADH ⇌ (S)-propane-1,2-diol + NAD+  (cytosol)
   Genes: F599_RS0109575
   Rhea 15936; KEGG R02258; MetaNetX MNXR95714

3. Phosphoglycolate Phosphatase (PGLYCP), EC 3.1.3.18
   2-phosphonatoglycolate(3-) + H2O → glycolate + phosphate  (cytosol)
   Genes: F599_RS0108860 or F599_RS0106035
   MetaNetX MNXR4193

4. Glycolate oxidase (GLYCTO1), EC 1.1.3.15
   glycolate + O2 → glyoxylate + Hydrogen peroxide  (cytosol)
   Genes: (F599_RS0108620 or F599_RS0102345) and F599_RS0102415
   Rhea 25314; KEGG R00475; MetaNetX MNXR100338

5. Glyoxylate Oxidase (GLXO1)
   glyoxylate + H2O + NAD+ → 2 H+ + NADH + oxalate(2-)  (cytosol)
   Genes: F599_RS0102350
   MetaNetX MNXR100304

6. Glycolate oxidase (GLYCTO2), EC 1.1.3.15
   glycolate + Ubiquinone-8 → glyoxylate + Ubiquinol-8  (cytosol)
   Genes: unknown genes and (F599_RS0102345 or F599_RS0108620)
   MetaNetX MNXR55600

7. Glycolate oxidase (GLYCTO3), EC 1.1.3.15
   glycolate + Menaquinone 8 → glyoxylate + Menaquinol 8  (cytosol)
   Genes: (F599_RS0108620 or F599_RS0102345) and unknown genes
   MetaNetX MNXR69173

8. Glycolate oxidase (GLYCTO4), EC 1.1.3.15
   2-Demethylmenaquinone 8 + glycolate → 2-Demethylmenaquinol 8 + glyoxylate  (cytosol)
   Genes: (F599_RS0108620 or F599_RS0102345) and unknown genes
   MetaNetX MNXR69174

9. L(+)-tartrate dehydratase (TARTD), EC 4.2.1.32
   L-tartrate → H2O + Oxaloacetate  (cytosol)
   Genes: F599_RS0107760 or F599_RS0107765
   MetaNetX MNXR8544

Genes: F599_RS0101185, F599_RS0102350, F599_RS0108620, F599_RS0102345, F599_RS0102415, F599_RS0109575, F599_RS0108860, F599_RS0106035, F599_RS0107760, F599_RS0107765